L-homocysteine biosynthesis in Moniliophthora roreri MCA 2997

Class: Amino-acid biosynthesis. Proteins placed by automatic annotation (unreviewed entries).

Sub-pathway: L-homocysteine from S-adenosyl-L-homocysteine
Step 1 of 1: adenosylhomocysteinase (EC 3.13.2.1). Genes: Moror_10732 (V2Y8T8)
  S-adenosyl-L-homocysteine + H2O = L-homocysteine + adenosine [RHEA:21708]
